A KEGG organism pathway
Organism: Clostridium tyrobutyricum (Prokaryotes > Bacteria > Clostridia > Clostridium)
The steps and any description are KEGG's general ones. This genome's genes are matched to them by orthology.

Reaction sequence 1
(1) D-Glucose 1-phosphate => dTDP-glucose. dTTP + D-Glucose 1-phosphate <=> Diphosphate + dTDP-glucose (R02328, EC 2.7.7.24). Catalysed by glucose-1-phosphate thymidylyltransferase: spsI (CTK_C04790).
(2) dTDP-glucose => dTDP-4-oxo-6-deoxy-D-glucose. dTDP-glucose <=> dTDP-4-oxo-6-deoxy-D-glucose + H2O (R06513, EC 4.2.1.46). Catalysed by dTDP-glucose 4,6-dehydratase: spsJ (CTK_C04780).
(3) dTDP-4-oxo-6-deoxy-D-glucose <=> dTDP-4-dehydro-beta-L-rhamnose (R06514, EC 5.1.3.13). Catalysed by dTDP-4-dehydrorhamnose 3,5-epimerase: CTK_C04810, CTK_C21330.
(4) dTDP-4-dehydro-beta-L-rhamnose => dTDP-L-rhamnose. dTDP-L-rhamnose + NADP+ <=> dTDP-4-dehydro-beta-L-rhamnose + NADPH + H+ (R02777, EC 1.1.1.133). Catalysed by dTDP-4-dehydrorhamnose reductase: spsK (CTK_C04800), CTK_C21320.

The pathway described above: Polyketide sugar unit biosynthesis - Clostridium tyrobutyricum
KEGG pathway ctyk00523
Class: Metabolism > Metabolism of terpenoids and polyketides

Modules complete in this genome
- dTDP-L-Rha biosynthesis, Glc-1P => dTDP-L-Rha (M00793)
